A pathway in Sus scrofa.

Steps of the pathway (the order is not curated; it follows the arrows of the diagram):
1. (IL1A, IL1B) -> (IL1RAP, IL1R1)
2. (IL1RAP, IL1R1) -> IL1RAP:IL1R1:IL1A:IL1B complex
3. IL1RAP:IL1R1:IL1A:IL1B complex is linked to (IRAK2, IRAK3, TOLLIP, IRAK1 {P}, MYD88)
4. (IRAK2, IRAK3, TOLLIP, IRAK1 {P}, MYD88) -> ECSIT
5. ECSIT -> MAP3K1
6. MAP3K1 -> CHUK
7. CHUK -> (NFKB1, NFKBIA, IKBKB, RELA)
8. (NFKB1, NFKBIA, IKBKB, RELA) -> IKBKB {P}
9. (NFKB1, NFKBIA, IKBKB, RELA) -> (RELA, NFKB1, NFKBIA)
10. MAP3K1 -> MAP2K3
11. TRAF6 -> TAB1
12. TAB1 -> MAP3K14
13. MAP3K14 -> CHUK
14. MAP3K7 -> (MAP2K3, MAP2K6)
15. (MAP2K3, MAP2K6) -> MAPK8
16. (MAP2K3, MAP2K6) -> MAPK14
17. MAPK8 -> JUN
18. JUN -> JUN {P} [nucleus]
19. MAPK14 -> JUN
20. DNA [nucleus] -> (IFN-ALPHA-15, IL6, TGFB2, TGFB3, TNF, IFNB1, TGFB1)

Gene products (33): IFN-ALPHA-15, IL6, IRAK2, IRAK3, NFKB1, NFKBIA, RELA, TGFB2, TGFB3, TNF, TOLLIP, MAP2K3, TRAF6, MAP3K1, IKBKB, IRAK1, MAPK8, IFNB1, MAP3K7, MAP3K14, MYD88, TGFB1, IL1RN, JUN, MAPK14, CHUK, ECSIT, MAP2K6, TAB1, IL1RAP, IL1R1, IL1A, IL1B

This is the pathway: Signal transduction through IL1R
Sus scrofa pathway, WikiPathways WP4496
This pathway was inferred from Homo sapiens pathway WP4496.gpml (WP4496_r134761) with a 93.0% conversion rate.
Classified as: immune response pathway; signaling pathway

Signal transduction through IL1R.
Pathway based on Biocarta pathway (M12095).
https://cgap.nci.nih.gov/Pathways/BioCarta/h_il1rPathway

IL-1 signals primarily through the IL-1 receptor type 1 (IL-1R1). Through expression of cytokines such as TNF, TGF-beta and interferons, IL-1 holds a range of inflammatory activities that include induction of fever, expression of vascular adhesion molecules and roles in arthritis and septic shock. IL-1 binds to the respective IL-1 receptor however, it requires the IL-1 receptor accessory protein (IL-1RAP) to transduce a signal. Two kinases (IRAK-1 and IRAK-2) get activated through IL-1 binding to its receptor. Via these kinases a cascade gets activated which includes TRAF6, NF-kB activation and c-JUN activation. The IL-1 signaling cascade represents a highly conserved response to pathogens.

References:
- O'Neill LA et al. (1998) Signal transduction pathways activated by the IL-1 receptor family: ancient signaling machinery in mammals, insects, and plants. J Leukoc Biol. PMID 9620655
- Cargnello M et al. (2011) Activation and function of the MAPKs and their substrates, the MAPK-activated protein kinases. Microbiol Mol Biol Rev. PMID 21372320